One subsystem of ecModel_batch_curated (Yeast-Species-GEMs, ec_Dekkera_bruxellensis_GEM), a genome-scale metabolic model of Brettanomyces bruxellensis: 63 reactions and 29 genes.

- hydrogen sulfide + O-acetyl-L-serine → acetate + H+ + L-cysteine in the cytoplasm. cysteine synthase (EC 2.5.1.47, 2.5.1.49), encoded by A0A3F2Y4X3_DEKBR.
- L-cysteine + O-acetyl-L-homoserine → acetate + H+ + L-cystathionine in the cytoplasm. cystathionine gamma-synthase (EC 2.5.1.48), encoded by A0A3F2Y910_DEKBR.
- H2O + L-cystathionine → ammonium + L-homocysteine + pyruvate in the cytoplasm. cystathionine b-lyase (EC 4.4.1.8), encoded by A0A3F2Y3Z8_DEKBR.
- 5-methyltetrahydropteroyltri-L-glutamic acid + L-homocysteine → L-methionine + tetrahydropteroyltri-L-glutamic acid in the cytoplasm. 5-methyltetrahydropteroyltriglutamate-homocysteine S-methyltransferase (EC 2.1.1.14), encoded by A0A3F2Y7B9_DEKBR.
- ATP + H2O + L-methionine + 3.7037e-05 prot_A0A3F2Y712 → diphosphate + phosphate + S-adenosyl-L-methionine in the cytoplasm. methionine adenosyltransferase (No1), encoded by A0A3F2Y712_DEKBR.
- H+ + S-adenosyl-L-methionine → carbon dioxide + S-adenosylmethioninamine in the cytoplasm. adenosylmethionine decarboxylase (EC 4.1.1.50), encoded by A0A3F2Y6L0_DEKBR.
- putrescine + S-adenosylmethioninamine → 5'-S-methyl-5'-thioadenosine + H+ + spermidine in the cytoplasm. spermidine synthase (EC 2.5.1.16), encoded by A0A3F2Y5Z0_DEKBR.
- 5'-S-methyl-5'-thioadenosine + phosphate + 0.0010684 prot_A0A3F2Y5B6 → adenine + S-methyl-5-thio-alpha-D-ribose 1-phosphate in the cytoplasm. 5'-methylthioadenosine phosphorylase (No1), encoded by A0A3F2Y5B6_DEKBR.
- S-adenosylmethioninamine + spermidine → 5'-S-methyl-5'-thioadenosine + H+ + spermine in the cytoplasm. spermine synthase (EC 2.5.1.22), encoded by A0A3F2Y4J4_DEKBR.
- L-homocysteine + S-adenosyl-L-methionine → H+ + L-methionine + S-adenosyl-L-homocysteine in the cytoplasm. homocysteine S-methyltransferase (EC 2.1.1.10), encoded by A0A3F2XZU4_DEKBR.
- H2O + S-adenosyl-L-homocysteine + 0.00035162 prot_A0A3F2Y353 → adenosine + L-homocysteine in the cytoplasm. adenosylhomocysteinase (No1), encoded by A0A3F2Y353_DEKBR.
- 5-methyltetrahydrofolate + L-homocysteine → H+ + L-methionine + THF in the cytoplasm. methionine synthase (EC 2.1.1.14), encoded by A0A3F2Y7B9_DEKBR.
- H+ + L-cystathionine + succinate → L-cysteine + O-succinyl-L-homoserine in the cytoplasm. O-succinylhomoserine lyase (L-cysteine) (reversible) (EC 4.4.1.1), encoded by A0A3F2Y910_DEKBR.
- ATP + L-cysteine + L-glutamate → ADP + H+ + L-gamma-glutamyl-L-cysteine + phosphate in the cytoplasm. gamma-glutamylcysteine synthetase (EC 6.3.2.2), encoded by Dekkera_bruxellensis@Seq_1863.
- ATP + L-gamma-glutamyl-L-cysteine + L-glycine + 5.0505e-06 prot_A0A3F2XYA1 → ADP + glutathione + H+ + phosphate in the cytoplasm. glutathione synthetase (No1), encoded by A0A3F2XYA1_DEKBR.
- L-cysteine + O-succinyl-L-homoserine → H+ + L-cystathionine + succinate in the cytoplasm. O-succinylhomoserine lyase (L-cysteine) (EC 4.4.1.1), encoded by A0A3F2Y910_DEKBR.
- 5-(methylsulfanyl)-2,3-dioxopentyl phosphate + 3 H2O + 1.0684e-06 prot_A0A3F2Y506 + 1.0684e-06 prot_A0A3F2Y6C7 → 4-methylthio-2-oxobutanoate + formate + 6 H+ + phosphate in the cytoplasm. 2,3-diketo-5-methylthio-1-phosphopentane degradation reaction (No1), encoded by A0A3F2Y506_DEKBR and A0A3F2Y6C7_DEKBR.
- (2S)-2-isopropyl-3-oxosuccinate + H+ + 2.2474e-07 prot_A0A3F2Y400 → 4-methyl-2-oxopentanoate + carbon dioxide in the cytoplasm. 2-oxo-4-methyl-3-carboxypentanoate decarboxylation (No1), encoded by A0A3F2Y400_DEKBR.
- 4-methyl-2-oxopentanoate + L-glutamate + 2.584e-07 prot_A0A3F2Y400 → 2-oxoglutarate + L-leucine in the cytoplasm. leucine transaminase (reversible) (No1), encoded by A0A3F2Y400_DEKBR.
- 2-oxoglutarate + L-phenylalanine → keto-phenylpyruvate + L-glutamate in the cytoplasm. phenylalanine transaminase (EC 2.6.1.39, 2.6.1.57), encoded by Dekkera_bruxellensis@Seq_4663.
- keto-phenylpyruvate + L-glutamate → 2-oxoglutarate + L-phenylalanine in the cytoplasm. phenylalanine transaminase (reversible) (EC 2.6.1.39, 2.6.1.57), encoded by Dekkera_bruxellensis@Seq_4663.
- 2-oxoglutarate + L-tryptophan → indole-3-pyruvate + L-glutamate in the cytoplasm. tryptophan transaminase (EC 2.6.1.39, 2.6.1.57), encoded by Dekkera_bruxellensis@Seq_4663.
- 2-oxoadipic acid + L-glutamate → 2-oxoglutarate + L-2-aminoadipate in the cytoplasm. 2-aminoadipate transaminase (EC 2.6.1.39, 2.6.1.57, 2.6.1.7), encoded by A0A3F2Y4N4_DEKBR or Dekkera_bruxellensis@Seq_4663 or A0A3F2YAC1_DEKBR.
- 2-oxoglutarate + L-2-aminoadipate → 2-oxoadipic acid + L-glutamate in the cytoplasm. 2-aminoadipate transaminase (reversible) (EC 2.6.1.39, 2.6.1.57, 2.6.1.7), encoded by A0A3F2Y4N4_DEKBR or Dekkera_bruxellensis@Seq_4663 or A0A3F2YAC1_DEKBR.
- 3-(4-hydroxyphenyl)pyruvate + L-glutamate → 2-oxoglutarate + L-tyrosine in the cytoplasm. tyrosine transaminase (EC 2.6.1.39, 2.6.1.57), encoded by Dekkera_bruxellensis@Seq_4663.
- 2-oxoglutarate + L-tyrosine → 3-(4-hydroxyphenyl)pyruvate + L-glutamate in the cytoplasm. tyrosine transaminase (reversible) (EC 2.6.1.39, 2.6.1.57), encoded by Dekkera_bruxellensis@Seq_4663.
- L-glutamate + oxaloacetate → pmet_r_0216_REV in the cytoplasm. aspartate transaminase (reversible) (arm), encoded by A0A3F2Y338_DEKBR or A0A3F2XY64_DEKBR.
- 4.1459e-07 prot_A0A3F2Y338 + pmet_r_0216_REV → 2-oxoglutarate + L-aspartate in the cytoplasm. aspartate transaminase (reversible) (No1), encoded by A0A3F2Y338_DEKBR.
- 2-oxoglutarate + L-aspartate → pmet_r_0216 in the cytoplasm. aspartate transaminase (arm), encoded by A0A3F2Y338_DEKBR or A0A3F2XY64_DEKBR.
- pmet_r_0216 + 5.2411e-07 prot_A0A3F2Y338 → L-glutamate + oxaloacetate in the cytoplasm. aspartate transaminase (No1), encoded by A0A3F2Y338_DEKBR.
- (S)-3-methyl-2-oxopentanoate + L-glutamate + 2.584e-07 prot_A0A3F2Y400 → 2-oxoglutarate + L-isoleucine in the cytoplasm. isoleucine transaminase (reversible) (No1), encoded by A0A3F2Y400_DEKBR.
- 2-oxoglutarate + L-isoleucine + 2.584e-07 prot_A0A3F2Y400 → (S)-3-methyl-2-oxopentanoate + L-glutamate in the cytoplasm. isoleucine transaminase (No1), encoded by A0A3F2Y400_DEKBR.
- 3-methyl-2-oxobutanoate + L-glutamate + 2.584e-07 prot_A0A3F2Y400 → 2-oxoglutarate + L-valine in the cytoplasm. valine transaminase (reversible) (No1), encoded by A0A3F2Y400_DEKBR.
- 2-oxoglutarate + erythro-4-hydroxy-L-glutamic acid + 8.6266e-07 prot_A0A3F2Y338 → 4-hydroxy-2-oxoglutarate + L-glutamate in the cytoplasm. L-erythro-4-hydroxyglutamate:2-oxoglutarate aminotransferase (No1), encoded by A0A3F2Y338_DEKBR.
- 2-oxoglutarate + L-leucine + 3.0933e-07 prot_A0A3F2Y400 → 4-methyl-2-oxopentanoate + L-glutamate in the cytoplasm. leucine transaminase (No1), encoded by A0A3F2Y400_DEKBR.
- 2-oxoglutarate + L-valine + 2.2474e-07 prot_A0A3F2Y400 → 3-methyl-2-oxobutanoate + L-glutamate in the cytoplasm. valine transaminase (No1), encoded by A0A3F2Y400_DEKBR.
- pmet_r_0216 + 5.2411e-07 prot_A0A3F2XY64 → L-glutamate + oxaloacetate in the cytoplasm. aspartate transaminase (No2), encoded by A0A3F2XY64_DEKBR.
- ATP + L-aspartate → 4-phospho-L-aspartate + ADP in the cytoplasm. aspartate kinase (EC 2.7.2.4), encoded by A0A3F2YA09_DEKBR.
- 4-phospho-L-aspartate + H+ + NADPH → L-aspartate 4-semialdehyde + NADP(+) + phosphate in the cytoplasm. aspartate-semialdehyde dehydrogenase (EC 1.2.1.11), encoded by A0A3F2Y4C8_DEKBR.
- H+ + L-aspartate 4-semialdehyde + NADH → L-homoserine + NAD in the cytoplasm. homoserine dehydrogenase (NADH) (EC 1.1.1.3), encoded by A0A3F2Y7I8_DEKBR.
- acetyl-CoA + L-homoserine → coenzyme A + O-acetyl-L-homoserine in the cytoplasm. homoserine O-trans-acetylase (EC 2.3.1.31), encoded by A0A3F2Y2J0_DEKBR.
- methanethiol + O-acetyl-L-homoserine → acetate + H+ + L-methionine in the cytoplasm. O-acetylhomoserine (thiol)-lyase (EC 2.5.1.47, 2.5.1.49), encoded by A0A3F2Y4X3_DEKBR.
- hydrogen sulfide + O-acetyl-L-homoserine → acetate + H+ + L-homocysteine in the cytoplasm. O-acetylhomoserine (thiol)-lyase (EC 2.5.1.47, 2.5.1.49), encoded by A0A3F2Y4X3_DEKBR.
- H+ + L-aspartate 4-semialdehyde + NADPH → L-homoserine + NADP(+) in the cytoplasm. homoserine dehydrogenase (NADP) (EC 1.1.1.3), encoded by A0A3F2Y7I8_DEKBR.
- 4.1459e-07 prot_A0A3F2XY64 + pmet_r_0216_REV → 2-oxoglutarate + L-aspartate in the cytoplasm. aspartate transaminase (reversible) (No2), encoded by A0A3F2XY64_DEKBR.
- (2S)-2-isopropyl-3-oxosuccinate [mitochondrion] + H+ [mitochondrion] + 2.2474e-07 prot_A0A3F2Y400 [cytoplasm] → 4-methyl-2-oxopentanoate [mitochondrion] + carbon dioxide [mitochondrion]. 2-oxo-4-methyl-3-carboxypentanoate decarboxylation (No1), encoded by A0A3F2Y400_DEKBR.
- 4-methyl-2-oxopentanoate [mitochondrion] + L-glutamate [mitochondrion] + 2.584e-07 prot_A0A3F2Y400 [cytoplasm] → 2-oxoglutarate [mitochondrion] + L-leucine [mitochondrion]. leucine transaminase (reversible) (No1), encoded by A0A3F2Y400_DEKBR.
- 2-oxoglutarate [mitochondrion] + L-isoleucine [mitochondrion] + 2.584e-07 prot_A0A3F2Y400 [cytoplasm] → (S)-3-methyl-2-oxopentanoate [mitochondrion] + L-glutamate [mitochondrion]. isoleucine transaminase (No1), encoded by A0A3F2Y400_DEKBR.
- (S)-3-methyl-2-oxopentanoate [mitochondrion] + L-glutamate [mitochondrion] + 2.584e-07 prot_A0A3F2Y400 [cytoplasm] → 2-oxoglutarate [mitochondrion] + L-isoleucine [mitochondrion]. isoleucine transaminase (reversible) (No1), encoded by A0A3F2Y400_DEKBR.
- 2-oxoglutarate [mitochondrion] + erythro-4-hydroxy-L-glutamic acid [mitochondrion] + 8.6266e-07 prot_A0A3F2XY64 [cytoplasm] → 4-hydroxy-2-oxoglutarate [mitochondrion] + L-glutamate [mitochondrion]. L-erythro-4-hydroxyglutamate:2-oxoglutarate aminotransferase (No1), encoded by A0A3F2XY64_DEKBR.
- L-glutamate [mitochondrion] + oxaloacetate [mitochondrion] + 4.1459e-07 prot_A0A3F2XY64 [cytoplasm] → 2-oxoglutarate [mitochondrion] + L-aspartate [mitochondrion]. aspartate transaminase (No1), encoded by A0A3F2XY64_DEKBR.
- 2-oxoglutarate [mitochondrion] + L-leucine [mitochondrion] + 3.0933e-07 prot_A0A3F2Y400 [cytoplasm] → 4-methyl-2-oxopentanoate [mitochondrion] + L-glutamate [mitochondrion]. leucine transaminase (No1), encoded by A0A3F2Y400_DEKBR.
- 3-methyl-2-oxobutanoate [mitochondrion] + L-glutamate [mitochondrion] + 2.584e-07 prot_A0A3F2Y400 [cytoplasm] → 2-oxoglutarate [mitochondrion] + L-valine [mitochondrion]. valine transaminase, mitochondiral (reversible) (No1), encoded by A0A3F2Y400_DEKBR.
- 2-oxoglutarate [mitochondrion] + L-valine [mitochondrion] + 2.2474e-07 prot_A0A3F2Y400 [cytoplasm] → 3-methyl-2-oxobutanoate [mitochondrion] + L-glutamate [mitochondrion]. valine transaminase, mitochondiral (No1), encoded by A0A3F2Y400_DEKBR.
- nicotinamide ribose + phosphate + 2.4452e-06 prot_A0A3F2Y5B6 + 2.4452e-06 prot_A0A3F2XZW0 + 2.4452e-06 prot_A0A3F2YAB8 → alpha-D-ribose 1-phosphate(2-) + H+ + nicotinamide in the cytoplasm. purine-nucleoside phosphorylase (No1), encoded by A0A3F2YAB8_DEKBR and A0A3F2Y5B6_DEKBR and A0A3F2XZW0_DEKBR.
- (S)-malate + NAD → H+ + NADH + oxaloacetate in the peroxisome. malate dehydrogenase, peroxisomal (EC 1.1.1.37), encoded by A0A3F2XXK8_DEKBR.
- H+ + NADH + oxaloacetate → (S)-malate + NAD in the peroxisome. malate dehydrogenase, peroxisomal (reversible) (EC 1.1.1.37), encoded by A0A3F2XXK8_DEKBR.
- L-glutamate [peroxisome] + oxaloacetate [peroxisome] + 4.1459e-07 prot_A0A3F2Y338 [cytoplasm] → 2-oxoglutarate [peroxisome] + L-aspartate [peroxisome]. aspartate transaminase (reversible) (No1), encoded by A0A3F2Y338_DEKBR.
- 2-oxoglutarate [peroxisome] + L-aspartate [peroxisome] + 5.2411e-07 prot_A0A3F2Y338 [cytoplasm] → L-glutamate [peroxisome] + oxaloacetate [peroxisome]. aspartate transaminase (No1), encoded by A0A3F2Y338_DEKBR.
- 3-(4-hydroxyphenyl)pyruvate [peroxisome] + L-glutamate [peroxisome] + 4.1459e-07 prot_A0A3F2Y338 [cytoplasm] → 2-oxoglutarate [peroxisome] + L-tyrosine [peroxisome]. tyrosine transaminase (No1), encoded by A0A3F2Y338_DEKBR.
- 2-oxoglutarate [peroxisome] + erythro-4-hydroxy-L-glutamic acid [peroxisome] + 8.6266e-07 prot_A0A3F2Y338 [cytoplasm] → 4-hydroxy-2-oxoglutarate [peroxisome] + L-glutamate [peroxisome]. L-erythro-4-hydroxyglutamate:2-oxoglutarate aminotransferase (No1), encoded by A0A3F2Y338_DEKBR.
- (S)-malate [mitochondrion] + NAD [mitochondrion] + 2.4345e-07 prot_A0A3F2Y972 [cytoplasm] → H+ [mitochondrion] + NADH [mitochondrion] + oxaloacetate [mitochondrion]. malate dehydrogenase (No1), encoded by A0A3F2Y972_DEKBR.
- H+ [mitochondrion] + NADH [mitochondrion] + oxaloacetate [mitochondrion] + 2.2844e-09 prot_A0A3F2Y972 [cytoplasm] → (S)-malate [mitochondrion] + NAD [mitochondrion]. malate dehydrogenase (reversible) (No1), encoded by A0A3F2Y972_DEKBR.

Subsystem: Cysteine and methionine metabolism